Organism: Nocardiopsis algeriensis. Proteins placed by automatic annotation (unreviewed entries).

Member: molybdopterin molybdotransferase (EC 2.10.1.1). Genes: FHS13_000052 (A0A841IJK9), FHS13_001120 (A0A841IRD1)
  adenylyl-molybdopterin + molybdate = Mo-molybdopterin + AMP + H(+) [RHEA:35047]
Member: GTP 3',8-cyclase (EC 4.1.99.22). Genes: moaA (FHS13_003243, A0A841IXR1)
  GTP + AH2 + S-adenosyl-L-methionine = (8S)-3',8-cyclo-7,8-dihydroguanosine 5'-triphosphate + 5'-deoxyadenosine + L-methionine + A + H(+) [RHEA:49576]
Member: cyclic pyranopterin monophosphate synthase (EC 4.6.1.17). Genes: moaC (FHS13_000051, A0A841IHK6)
  (8S)-3',8-cyclo-7,8-dihydroguanosine 5'-triphosphate = cyclic pyranopterin phosphate + diphosphate [RHEA:49580]
Other members. Genes: FHS13_000050 (A0A841IJA8)

Pathway: molybdopterin biosynthesis (cofactor biosynthesis) in Nocardiopsis algeriensis.
